Organism: Prosthecochloris aestuarii DSM 271. Proteins placed by automatic annotation (unreviewed entries).

Member: UDP-3-O-(3-hydroxymyristoyl)glucosamine N-acyltransferase (EC 2.3.1.191). Genes: lpxD (Paes_1491, B4S8X4)
  a UDP-3-O-[(3R)-3-hydroxyacyl]-alpha-D-glucosamine + a (3R)-hydroxyacyl-[ACP] = a UDP-2-N,3-O-bis[(3R)-3-hydroxyacyl]-alpha-D-glucosamine + holo-[ACP] + H(+) [RHEA:53836]

Pathway: LPS lipid A biosynthesis (bacterial outer membrane biogenesis) in Prosthecochloris aestuarii DSM 271.
